FMN biosynthesis in Cyclobacterium lianum

Class: Cofactor biosynthesis. Proteins placed by automatic annotation (unreviewed entries).

Sub-pathway: FMN from riboflavin (ATP route)
Step 1 of 1: riboflavin kinase (EC 2.7.1.26); FAD synthase (EC 2.7.7.2). Genes: SAMN04488057_104370 (A0A1M7MMX4)
  riboflavin + ATP = FMN + ADP + H(+) [RHEA:14357]
  FMN + ATP + H(+) = FAD + diphosphate [RHEA:17237]
